Valine, leucine and isoleucine biosynthesis in Alteromonas sp. (strain SN2)
Subsystem of Path2Models BMID000000141450, a genome-scale metabolic model of Alteromonas sp. (strain SN2). It holds 24 reactions and 26 genes.
The model assigns no subsystems; reactions are grouped by the KEGG pathway of their KEGG reaction, so a group may be only a fragment of its pathway. Arrows are two-way because the pipeline did not curate directions.

reaction | equation | compartment | EC | gene rule | PMID
MNXR15483_i: R03898 | H2O + citraconate(2-) ⇌ D-erythro-3-methylmalate(2-) | intracellular | 4.2.1.35 | leuC [ambt_14010] or leuD [ambt_14015] | -
MNXR14719_i: (2R,3S)-3-methylmalate:NAD+ oxidoreductase | NADH(2-) + CO(2) + 2-oxobutanoate ⇌ D-erythro-3-methylmalate(2-) + NAD(+) | intracellular | 1.1.1.85, 1.1.1.n5 | leuB [ambt_14005] | -
MNXR5732_i: L-leucine:NAD+ oxidoreductase (deaminating) | H(+) + NADH(2-) + NH4(+) + 4-methyl-2-oxopentanoate ⇌ L-leucine zwitterion + H2O + NAD(+) | intracellular | 1.4.1.9 | AMBT_RS12770 [ambt_12985] or AMBT_RS21325 [ambt_21780] or MetaCyc_GHV1_2616_MONOMER | -
MNXR31792_i: L-Leucine:2-oxoglutarate aminotransferase | 4-methyl-2-oxopentanoate + L-glutamate ⇌ L-leucine zwitterion + 2-oxoglutarate | intracellular | 2.6.1.42, 2.6.1.6, 2.6.1.67 | AMBT_RS21325 [ambt_21780] or AMBT_RS12770 [ambt_12985] or MetaCyc_GHV1_4361_MONOMER | -
MNXR32586_i: L-Valine:2-oxoglutarate aminotransferase | 3-methyl-2-oxobutanoate + L-glutamate ⇌ L-valine zwitterion + 2-oxoglutarate | intracellular | 2.6.1.42, 2.6.1.6 | AMBT_RS21325 [ambt_21780] or AMBT_RS09040 [ambt_09255] or AMBT_RS12770 [ambt_12985] or MetaCyc_GHV1_4361_MONOMER | -
MNXR31743_i: L-Isoleucine:2-oxoglutarate aminotransferase | 2-oxoglutarate + L-isoleucine zwitterion ⇌ (S)-3-methyl-2-oxovalerate + L-glutamate | intracellular | 2.6.1.42, 2.6.1.67 | AMBT_RS21325 [ambt_21780] or AMBT_RS12770 [ambt_12985] or MetaCyc_GHV1_4361_MONOMER | -
MNXR1536_i: (R)-2,3-Dihydroxy-3-methylpentanoate hydro-lyase | H2O + (S)-3-methyl-2-oxovalerate ⇌ (2R,3R)-2,3-dihydroxy-3-methylpentanoate | intracellular | 4.2.1.9 | ilvD [ambt_21775] or MetaCyc_GHV1_4360_MONOMER | -
MNXR15892_i: (R)-2,3-Dihydroxy-3-methylpentanoate:NADP+ oxidoreductase (isomerizing) | H(+) + (R)-3-hydroxy-3-methyl-2-oxopentanoate + NADPH ⇌ (2R,3R)-2,3-dihydroxy-3-methylpentanoate + NADP(+) | intracellular | 1.1.1.86 | ilvC [ambt_21800] | -
MNXR15675_i: (R)-2,3-Dihydroxy-3-methylbutanoate:NADP+ oxidoreductase (isomerizing) | H(+) + 3-hydroxy-3-methyl-2-oxobutanoate + NADPH ⇌ NADP(+) + 2,3-dihydroxy-3-methylbutanoate | intracellular | 1.1.1.86 | ilvC [ambt_21800] | -
MNXR1535_i: 2,3-Dihydroxy-3-methylbutanoate hydro-lyase | 2,3-dihydroxy-3-methylbutanoate ⇌ H2O + 3-methyl-2-oxobutanoate | intracellular | 4.2.1.9 | ilvD [ambt_21775] or MetaCyc_GHV1_4360_MONOMER | -
MNXR3135_i: acetyl-CoA:3-methyl-2-oxobutanoate C-acetyltransferase (thioester-hydrolysing, carboxymethyl-forming) | H2O + acetyl-CoA(4-) + 3-methyl-2-oxobutanoate ⇌ H(+) + CoA + (2S)-2-isopropylmalate(2-) | intracellular | 2.3.3.13, 4.1.3.12 | leuA [ambt_14000] or MetaCyc_GHV1_2823_MONOMER | -
MNXR3134_i: 2-Isopropylmalate hydro-lyase | (2S)-2-isopropylmalate(2-) ⇌ 2-isopropylmaleate(2-) + H2O | intracellular | 4.2.1.33 | leuC [ambt_14010] or leuD [ambt_14015] or MetaCyc_GHV1_2825_MONOMER or MetaCyc_GHV1_2826_MONOMER | -
MNXR3133_i: 3-Isopropylmalate hydro-lyase | (2R,3S)-3-isopropylmalate(2-) ⇌ 2-isopropylmaleate(2-) + H2O | intracellular | 4.2.1.33 | leuC [ambt_14010] or leuD [ambt_14015] or MetaCyc_GHV1_2825_MONOMER or MetaCyc_GHV1_2826_MONOMER | -
MNXR5342_i: L-Valine:pyruvate aminotransferase | 3-methyl-2-oxobutanoate + L-alanine zwitterion ⇌ L-valine zwitterion + pyruvate | intracellular | 2.6.1.66 | AMBT_RS09040 [ambt_09255] or AMBT_RS12770 [ambt_12985] or AMBT_RS21325 [ambt_21780] | -
MNXR385_i: pyruvate:2-oxobutanoate acetaldehydetransferase (decarboxylating) | H(+) + 2-oxobutanoate + pyruvate ⇌ (S)-2-hydroxy-2-ethyl-3-oxobutanoate + CO(2) | intracellular | 2.2.1.6, 4.1.3.18 | ilvN [ambt_15925] or AMBT_RS15690 [ambt_15930] or AMBT_RS19445 [ambt_19825] or MetaCyc_GHV1_3202_MONOMER or MetaCyc_GHV1_3203_MONOMER or MetaCyc_GHV1_3971_MONOMER | -
MNXR15893_i: (S)-2-Aceto-2-hydroxybutanoate:NADP+ oxidoreductase (isomerizing) | (S)-2-hydroxy-2-ethyl-3-oxobutanoate ⇌ (R)-3-hydroxy-3-methyl-2-oxopentanoate | intracellular | 1.1.1.86, 5.4.99.3 | ilvC [ambt_21800] | -
MNXR392_i: pyruvate:pyruvate acetaldehydetransferase (decarboxylating) | H(+) + 2 pyruvate ⇌ CO(2) + 2-acetyllactate | intracellular | 2.2.1.6, 4.1.3.18 | ilvN [ambt_15925] or AMBT_RS15690 [ambt_15930] or AMBT_RS19445 [ambt_19825] or MetaCyc_GHV1_3202_MONOMER or MetaCyc_GHV1_3203_MONOMER or MetaCyc_GHV1_3971_MONOMER | -
MNXR6714_i: 2-Acetolactate methylmutase | 3-hydroxy-3-methyl-2-oxobutanoate ⇌ 2-acetyllactate | intracellular | 1.1.1.86, 5.4.99.3 | ilvC [ambt_21800] | -
MNXR3962_i: R01652 | H(+) + (2S)-2-isopropyl-3-oxosuccinate(2-) ⇌ CO(2) + 4-methyl-2-oxopentanoate | intracellular | 1.1.1.85 | leuB [ambt_14005] | -
MNXR14818_i: L-Valine:NAD+ oxidoreductase(deaminating) | H(+) + NADH(2-) + NH4(+) + 3-methyl-2-oxobutanoate ⇌ L-valine zwitterion + H2O + NAD(+) | intracellular | 1.4.1.23, 1.4.1.9 | AMBT_RS12770 [ambt_12985] or AMBT_RS09040 [ambt_09255] or AMBT_RS21325 [ambt_21780] | -
MNXR3132_i: 3-Isopropylmalate:NAD+ oxidoreductase | H(+) + NADH(2-) + (2S)-2-isopropyl-3-oxosuccinate(2-) ⇌ NAD(+) + (2R,3S)-3-isopropylmalate(2-) | intracellular | 1.1.1.85 | leuB [ambt_14005] | -
MNXR14982_i: L-Isoleucine:NAD+ oxidoreductase(deaminating) | H2O + L-isoleucine zwitterion + NAD(+) ⇌ H(+) + NADH(2-) + NH4(+) + (S)-3-methyl-2-oxovalerate | intracellular | 1.4.1.9 | AMBT_RS12770 [ambt_12985] or AMBT_RS21325 [ambt_21780] | -
MNXR5058_i: L-threonine ammonia-lyase (2-oxobutanoate-forming) | NH4(+) + 2-oxobutanoate ⇌ L-threonine zwitterion | intracellular | 4.3.1.19 | AMBT_RS00555 [ambt_00535] or ilvA [ambt_21770] or MetaCyc_GHV1_1583_MONOMER or MetaCyc_GHV1_4359_MONOMER or MetaCyc_GHV1_115_MONOMER | -
MNXR7636_i: (R)-2-Methylmalate hydro-lyase | H2O + citraconate(2-) ⇌ D-citramalate(2-) | intracellular | 4.2.1.35 | leuC [ambt_14010] or leuD [ambt_14015] | -